Pathway: Tyrosine metabolism - Yoonia rhodophyticola
KEGG pathway yrh00350
Organism: Yoonia rhodophyticola (Prokaryotes > Bacteria > Alphaproteobacteria > Yoonia)
Projected from a reference pathway through KEGG orthologs, so not all of it need apply to this organism.
Only part of this genome's gene assignments is listed here.
Class: Metabolism > Amino acid metabolism

Tyrosine degradation, tyrosine => homogentisate (module M00044, partly present)
(1) L-Tyrosine => 3-(4-Hydroxyphenyl)pyruvate. Reaction R00734 or R00729.
(2) 3-(4-Hydroxyphenyl)pyruvate => Homogentisate. Reaction R02521.
(3) Homogentisate => 4-Maleylacetoacetate. Homogentisate + Oxygen <=> 4-Maleylacetoacetate (R02519, EC 1.13.11.5). Catalysed by homogentisate 1,2-dioxygenase: hmgA (AABB31_00450), hmgA (AABB31_11105).
(4) 4-Maleylacetoacetate <=> 4-Fumarylacetoacetate (R03181, EC 5.2.1.2). Catalysed by maleylacetoacetate isomerase: maiA (AABB31_00445), maiA (AABB31_11080).
(5) 4-Fumarylacetoacetate => Acetoacetate + Fumarate. Acetoacetate + Fumarate <=> 4-Fumarylacetoacetate + H2O (R01364, EC 3.7.1.2). Catalysed by fumarylacetoacetase: fahA (AABB31_11100).
